Organism: Desulfatibacillum alkenivorans DSM 16219. Proteins placed by automatic annotation (unreviewed entries).

Member: phosphatidylglycerol--prolipoprotein diacylglyceryl transferase (EC 2.5.1.145). Genes: lgt (SAMN02745216_00299, A0A1M6CQA8)
  L-cysteinyl-[prolipoprotein] + a 1,2-diacyl-sn-glycero-3-phospho-(1'-sn-glycerol) = an S-1,2-diacyl-sn-glyceryl-L-cysteinyl-[prolipoprotein] + sn-glycerol 1-phosphate + H(+) [RHEA:56712]

Pathway: lipoprotein biosynthesis (diacylglyceryl transfer) (protein modification) in Desulfatibacillum alkenivorans DSM 16219.
